Fatty acid biosynthesis - Tritonibacter mobilis
KEGG pathway rmb00061
Organism: Tritonibacter mobilis (Prokaryotes > Bacteria > Alphaproteobacteria > Tritonibacter)
The steps and any description are KEGG's general ones. This genome's genes are matched to them by orthology.
Class: Metabolism > Lipid metabolism

Fatty acid biosynthesis, elongation (module M00083, complete in this genome):
1) Acetyl-[acyl-carrier protein] + Malonyl-[acyl-carrier protein] => Acetoacetyl-[acp]. Acetyl-[acyl-carrier protein] + Malonyl-[acyl-carrier protein] <=> Acetoacetyl-[acp] + CO2 + Acyl-carrier protein (R04355, EC 2.3.1.179, 2.3.1.41). Catalysed by 3-oxoacyl-[acyl-carrier-protein] synthase I: K529_018205; 3-oxoacyl-[acyl-carrier-protein] synthase II: K529_008115.
2) Acetoacetyl-[acp] <=> (3R)-3-Hydroxybutanoyl-[acyl-carrier protein]. (3R)-3-Hydroxybutanoyl-[acyl-carrier protein] + NADP+ <=> Acetoacetyl-[acp] + NADPH + H+ (R04533, EC 1.1.1.100). Catalysed by 3-oxoacyl-[acyl-carrier protein] reductase: K529_005155, K529_008130, K529_008360.
3) (3R)-3-Hydroxybutanoyl-[acyl-carrier protein] <=> But-2-enoyl-[acyl-carrier protein]. (3R)-3-Hydroxybutanoyl-[acyl-carrier protein] <=> But-2-enoyl-[acyl-carrier protein] + H2O (R04428, EC 4.2.1.59). Catalysed by 3-hydroxyacyl-[acyl-carrier protein] dehydratase / trans-2-decenoyl-[acyl-carrier protein] isomerase: K529_018200; 3-hydroxyacyl-[acyl-carrier-protein] dehydratase: K529_006545.
4) But-2-enoyl-[acyl-carrier protein] <=> Butyryl-[acp]. Butyryl-[acp] + NAD+ <=> But-2-enoyl-[acyl-carrier protein] + NADH + H+ (R04429, EC 1.3.1.9). Catalysed by enoyl-[acyl-carrier protein] reductase I: K529_007645, K529_018210. Alternatively: Butyryl-[acp] + NADP+ <=> But-2-enoyl-[acyl-carrier protein] + NADPH + H+ (R04430, EC 1.3.1.10). Catalysed by enoyl-[acyl-carrier protein] reductase I: K529_007645, K529_018210.
5) Butyryl-[acp] + Malonyl-[acyl-carrier protein] => 3-Oxohexanoyl-[acp]. Butyryl-[acp] + Malonyl-[acyl-carrier protein] <=> 3-Oxohexanoyl-[acp] + CO2 + Acyl-carrier protein (R04952, EC 2.3.1.179, 2.3.1.41). Catalysed by 3-oxoacyl-[acyl-carrier-protein] synthase I: K529_018205; 3-oxoacyl-[acyl-carrier-protein] synthase II: K529_008115.
6) 3-Oxohexanoyl-[acp] <=> (3R)-3-Hydroxyhexanoyl-[acyl-carrier protein]. (3R)-3-Hydroxyhexanoyl-[acyl-carrier protein] + NADP+ <=> 3-Oxohexanoyl-[acp] + NADPH + H+ (R04953, EC 1.1.1.100). Catalysed by 3-oxoacyl-[acyl-carrier protein] reductase: K529_005155, K529_008130, K529_008360.
7) (3R)-3-Hydroxyhexanoyl-[acyl-carrier protein] <=> trans-Hex-2-enoyl-[acp]. (3R)-3-Hydroxyhexanoyl-[acyl-carrier protein] <=> trans-Hex-2-enoyl-[acp] + H2O (R04954, EC 4.2.1.59). Catalysed by 3-hydroxyacyl-[acyl-carrier protein] dehydratase / trans-2-decenoyl-[acyl-carrier protein] isomerase: K529_018200; 3-hydroxyacyl-[acyl-carrier-protein] dehydratase: K529_006545.
8) trans-Hex-2-enoyl-[acp] <=> Hexanoyl-[acp]. Hexanoyl-[acp] + NAD+ <=> trans-Hex-2-enoyl-[acp] + NADH + H+ (R04955, EC 1.3.1.9). Catalysed by enoyl-[acyl-carrier protein] reductase I: K529_007645, K529_018210. Alternatively: Hexanoyl-[acp] + NADP+ <=> trans-Hex-2-enoyl-[acp] + NADPH + H+ (R04956, EC 1.3.1.10). Catalysed by enoyl-[acyl-carrier protein] reductase I: K529_007645, K529_018210.
9) Hexanoyl-[acp] + Malonyl-[acyl-carrier protein] => 3-Oxooctanoyl-[acp]. Hexanoyl-[acp] + Malonyl-[acyl-carrier protein] <=> 3-Oxooctanoyl-[acp] + CO2 + Acyl-carrier protein (R04957, EC 2.3.1.179, 2.3.1.41). Catalysed by 3-oxoacyl-[acyl-carrier-protein] synthase I: K529_018205; 3-oxoacyl-[acyl-carrier-protein] synthase II: K529_008115.
10) 3-Oxooctanoyl-[acp] <=> (3R)-3-Hydroxyoctanoyl-[acyl-carrier protein]. (3R)-3-Hydroxyoctanoyl-[acyl-carrier protein] + NADP+ <=> 3-Oxooctanoyl-[acp] + NADPH + H+ (R04536, EC 1.1.1.100). Catalysed by 3-oxoacyl-[acyl-carrier protein] reductase: K529_005155, K529_008130, K529_008360.
11) (3R)-3-Hydroxyoctanoyl-[acyl-carrier protein] <=> trans-Oct-2-enoyl-[acp]. (3R)-3-Hydroxyoctanoyl-[acyl-carrier protein] <=> trans-Oct-2-enoyl-[acp] + H2O (R04537, EC 4.2.1.59). Catalysed by 3-hydroxyacyl-[acyl-carrier protein] dehydratase / trans-2-decenoyl-[acyl-carrier protein] isomerase: K529_018200; 3-hydroxyacyl-[acyl-carrier-protein] dehydratase: K529_006545.
12) trans-Oct-2-enoyl-[acp] <=> Octanoyl-[acp]. Octanoyl-[acp] + NAD+ <=> trans-Oct-2-enoyl-[acp] + NADH + H+ (R04958, EC 1.3.1.9). Catalysed by enoyl-[acyl-carrier protein] reductase I: K529_007645, K529_018210. Alternatively: Octanoyl-[acp] + NADP+ <=> trans-Oct-2-enoyl-[acp] + NADPH + H+ (R04959, EC 1.3.1.10). Catalysed by enoyl-[acyl-carrier protein] reductase I: K529_007645, K529_018210.
13) Octanoyl-[acp] + Malonyl-[acyl-carrier protein] => 3-Oxodecanoyl-[acp]. Octanoyl-[acp] + Malonyl-[acyl-carrier protein] <=> 3-Oxodecanoyl-[acp] + CO2 + Acyl-carrier protein (R04960, EC 2.3.1.179, 2.3.1.41). Catalysed by 3-oxoacyl-[acyl-carrier-protein] synthase I: K529_018205; 3-oxoacyl-[acyl-carrier-protein] synthase II: K529_008115.
14) 3-Oxodecanoyl-[acp] <=> (3R)-3-Hydroxydecanoyl-[acyl-carrier protein]. (3R)-3-Hydroxydecanoyl-[acyl-carrier protein] + NADP+ <=> 3-Oxodecanoyl-[acp] + NADPH (R04534, EC 1.1.1.100). Catalysed by 3-oxoacyl-[acyl-carrier protein] reductase: K529_005155, K529_008130, K529_008360.
15) (3R)-3-Hydroxydecanoyl-[acyl-carrier protein] <=> trans-Dec-2-enoyl-[acp]. (3R)-3-Hydroxydecanoyl-[acyl-carrier protein] <=> trans-Dec-2-enoyl-[acp] + H2O (R04535, EC 4.2.1.59). Catalysed by 3-hydroxyacyl-[acyl-carrier protein] dehydratase / trans-2-decenoyl-[acyl-carrier protein] isomerase: K529_018200; 3-hydroxyacyl-[acyl-carrier-protein] dehydratase: K529_006545.
16) trans-Dec-2-enoyl-[acp] <=> Decanoyl-[acp]. Decanoyl-[acp] + NAD+ <=> trans-Dec-2-enoyl-[acp] + NADH + H+ (R04961, EC 1.3.1.9). Catalysed by enoyl-[acyl-carrier protein] reductase I: K529_007645, K529_018210. Alternatively: Decanoyl-[acp] + NADP+ <=> trans-Dec-2-enoyl-[acp] + NADPH + H+ (R04962, EC 1.3.1.10). Catalysed by enoyl-[acyl-carrier protein] reductase I: K529_007645, K529_018210.
17) Decanoyl-[acp] + Malonyl-[acyl-carrier protein] => 3-Oxododecanoyl-[acp]. Decanoyl-[acp] + Malonyl-[acyl-carrier protein] <=> 3-Oxododecanoyl-[acp] + CO2 + Acyl-carrier protein (R04963, EC 2.3.1.179, 2.3.1.41). Catalysed by 3-oxoacyl-[acyl-carrier-protein] synthase I: K529_018205; 3-oxoacyl-[acyl-carrier-protein] synthase II: K529_008115.
18) 3-Oxododecanoyl-[acp] <=> (3R)-3-Hydroxydodecanoyl-[acyl-carrier protein]. (3R)-3-Hydroxydodecanoyl-[acyl-carrier protein] + NADP+ <=> 3-Oxododecanoyl-[acp] + NADPH + H+ (R04964, EC 1.1.1.100). Catalysed by 3-oxoacyl-[acyl-carrier protein] reductase: K529_005155, K529_008130, K529_008360.
19) (3R)-3-Hydroxydodecanoyl-[acyl-carrier protein] <=> trans-Dodec-2-enoyl-[acp]. (3R)-3-Hydroxydodecanoyl-[acyl-carrier protein] <=> trans-Dodec-2-enoyl-[acp] + H2O (R04965, EC 4.2.1.59). Catalysed by 3-hydroxyacyl-[acyl-carrier protein] dehydratase / trans-2-decenoyl-[acyl-carrier protein] isomerase: K529_018200; 3-hydroxyacyl-[acyl-carrier-protein] dehydratase: K529_006545.
20) trans-Dodec-2-enoyl-[acp] <=> Dodecanoyl-[acyl-carrier protein]. Dodecanoyl-[acyl-carrier protein] + NAD+ <=> trans-Dodec-2-enoyl-[acp] + NADH + H+ (R04724, EC 1.3.1.9). Catalysed by enoyl-[acyl-carrier protein] reductase I: K529_007645, K529_018210. Alternatively: Dodecanoyl-[acyl-carrier protein] + NADP+ <=> trans-Dodec-2-enoyl-[acp] + NADPH + H+ (R04725, EC 1.3.1.10). Catalysed by enoyl-[acyl-carrier protein] reductase I: K529_007645, K529_018210.
21) Dodecanoyl-[acyl-carrier protein] + Malonyl-[acyl-carrier protein] => 3-Oxotetradecanoyl-[acp]. Dodecanoyl-[acyl-carrier protein] + Malonyl-[acyl-carrier protein] <=> 3-Oxotetradecanoyl-[acp] + CO2 + Acyl-carrier protein (R04726, EC 2.3.1.179, 2.3.1.41). Catalysed by 3-oxoacyl-[acyl-carrier-protein] synthase I: K529_018205; 3-oxoacyl-[acyl-carrier-protein] synthase II: K529_008115.
22) 3-Oxotetradecanoyl-[acp] <=> (3R)-3-Hydroxytetradecanoyl-[acyl-carrier protein]. (3R)-3-Hydroxytetradecanoyl-[acyl-carrier protein] + NADP+ <=> 3-Oxotetradecanoyl-[acp] + NADPH + H+ (R04566, EC 1.1.1.100). Catalysed by 3-oxoacyl-[acyl-carrier protein] reductase: K529_005155, K529_008130, K529_008360.
23) (3R)-3-Hydroxytetradecanoyl-[acyl-carrier protein] <=> trans-Tetradec-2-enoyl-[acp]. (3R)-3-Hydroxytetradecanoyl-[acyl-carrier protein] <=> trans-Tetradec-2-enoyl-[acp] + H2O (R04568, EC 4.2.1.59). Catalysed by 3-hydroxyacyl-[acyl-carrier protein] dehydratase / trans-2-decenoyl-[acyl-carrier protein] isomerase: K529_018200; 3-hydroxyacyl-[acyl-carrier-protein] dehydratase: K529_006545.
24) trans-Tetradec-2-enoyl-[acp] <=> Tetradecanoyl-[acp]. Tetradecanoyl-[acp] + NAD+ <=> trans-Tetradec-2-enoyl-[acp] + NADH + H+ (R04966, EC 1.3.1.9). Catalysed by enoyl-[acyl-carrier protein] reductase I: K529_007645, K529_018210. Alternatively: Tetradecanoyl-[acp] + NADP+ <=> trans-Tetradec-2-enoyl-[acp] + NADPH + H+ (R04967, EC 1.3.1.10). Catalysed by enoyl-[acyl-carrier protein] reductase I: K529_007645, K529_018210.
25) Tetradecanoyl-[acp] + Malonyl-[acyl-carrier protein] => 3-Oxohexadecanoyl-[acp]. Tetradecanoyl-[acp] + Malonyl-[acyl-carrier protein] <=> 3-Oxohexadecanoyl-[acp] + CO2 + Acyl-carrier protein (R04968, EC 2.3.1.179, 2.3.1.41). Catalysed by 3-oxoacyl-[acyl-carrier-protein] synthase I: K529_018205; 3-oxoacyl-[acyl-carrier-protein] synthase II: K529_008115.
26) 3-Oxohexadecanoyl-[acp] <=> (3R)-3-Hydroxypalmitoyl-[acyl-carrier protein]. (3R)-3-Hydroxypalmitoyl-[acyl-carrier protein] + NADP+ <=> 3-Oxohexadecanoyl-[acp] + NADPH + H+ (R04543, EC 1.1.1.100). Catalysed by 3-oxoacyl-[acyl-carrier protein] reductase: K529_005155, K529_008130, K529_008360.
27) (3R)-3-Hydroxypalmitoyl-[acyl-carrier protein] <=> trans-Hexadec-2-enoyl-[acp]. (3R)-3-Hydroxypalmitoyl-[acyl-carrier protein] <=> trans-Hexadec-2-enoyl-[acp] + H2O (R04544, EC 4.2.1.59). Catalysed by 3-hydroxyacyl-[acyl-carrier protein] dehydratase / trans-2-decenoyl-[acyl-carrier protein] isomerase: K529_018200; 3-hydroxyacyl-[acyl-carrier-protein] dehydratase: K529_006545.
28) trans-Hexadec-2-enoyl-[acp] <=> Hexadecanoyl-[acp]. Hexadecanoyl-[acp] + NAD+ <=> trans-Hexadec-2-enoyl-[acp] + NADH + H+ (R04969, EC 1.3.1.9). Catalysed by enoyl-[acyl-carrier protein] reductase I: K529_007645, K529_018210. Alternatively: Hexadecanoyl-[acp] + NADP+ <=> trans-Hexadec-2-enoyl-[acp] + NADPH + H+ (R04970, EC 1.3.1.10). Catalysed by enoyl-[acyl-carrier protein] reductase I: K529_007645, K529_018210.

Fatty acid biosynthesis, initiation (module M00082, complete in this genome):
1) Acetyl-CoA <=> Malonyl-CoA. ATP + Acetyl-CoA + HCO3- <=> ADP + Orthophosphate + Malonyl-CoA (R00742, EC 6.4.1.2). Catalysed by acetyl-CoA carboxylase, biotin carboxylase subunit: K529_005990, K529_021100; acetyl-CoA carboxylase carboxyl transferase subunit alpha: K529_018985; acetyl-CoA carboxylase carboxyl transferase subunit beta: K529_012960; acetyl-CoA carboxylase biotin carboxyl carrier protein: K529_005995, K529_021095.
2) Malonyl-CoA => Malonyl-[acyl-carrier protein]. Malonyl-CoA + Acyl-carrier protein <=> CoA + Malonyl-[acyl-carrier protein] (R01626, EC 2.3.1.39). Catalysed by [acyl-carrier-protein] S-malonyltransferase: K529_008135.
3) From the substrate of step 1: Acetyl-CoA => Acetyl-[acyl-carrier protein]. Reaction R01624. No gene is listed for this step.
4) Acetyl-[acyl-carrier protein] + Malonyl-[acyl-carrier protein] => Acetoacetyl-[acp]. Reaction R04355 (K529_018205, K529_008115), as in step 1 of module M00083.
  Alternative to steps 3-4: Acetyl-CoA + Malonyl-[acyl-carrier protein] => Acetoacetyl-[acp]. Acetyl-CoA + Malonyl-[acyl-carrier protein] <=> Acetoacetyl-[acp] + CoA + CO2 (R10707, EC 2.3.1.180). Catalysed by 3-oxoacyl-[acyl-carrier-protein] synthase III: K529_005585, K529_008825, K529_021940, K529_021970, K529_021990.

Further reactions:
  Hexadecanoic acid => Palmitoyl-CoA. ATP + Hexadecanoic acid + CoA <=> AMP + Palmitoyl-CoA + Diphosphate (R01280, EC 6.2.1.3). Catalysed by long-chain-fatty-acid---CoA ligase: K529_000635.
  Acyl-[acyl-carrier protein] + Malonyl-[acyl-carrier protein] => 3-Oxoacyl-[acyl-carrier protein]. Acyl-[acyl-carrier protein] + Malonyl-[acyl-carrier protein] <=> 3-Oxoacyl-[acyl-carrier protein] + CO2 + Acyl-carrier protein (R02768, EC 2.3.1.179, 2.3.1.41). Catalysed by 3-oxoacyl-[acyl-carrier-protein] synthase I: K529_018205; 3-oxoacyl-[acyl-carrier-protein] synthase II: K529_008115.
  3-Oxoacyl-[acyl-carrier protein] <=> (3R)-3-Hydroxyacyl-[acyl-carrier protein]. (3R)-3-Hydroxyacyl-[acyl-carrier protein] + NADP+ <=> 3-Oxoacyl-[acyl-carrier protein] + NADPH + H+ (R02767, EC 1.1.1.100). Catalysed by 3-oxoacyl-[acyl-carrier protein] reductase: K529_005155, K529_008130, K529_008360.
  (3R)-3-Hydroxyacyl-[acyl-carrier protein] <=> trans-2,3-Dehydroacyl-[acyl-carrier protein]. (3R)-3-Hydroxyacyl-[acyl-carrier protein] <=> trans-2,3-Dehydroacyl-[acyl-carrier protein] + H2O (R10208, EC 4.2.1.59). Catalysed by 3-hydroxyacyl-[acyl-carrier protein] dehydratase / trans-2-decenoyl-[acyl-carrier protein] isomerase: K529_018200; 3-hydroxyacyl-[acyl-carrier-protein] dehydratase: K529_006545.
  trans-2,3-Dehydroacyl-[acyl-carrier protein] <=> Acyl-[acyl-carrier protein]. Acyl-[acyl-carrier protein] + NAD+ <=> trans-2,3-Dehydroacyl-[acyl-carrier protein] + NADH + H+ (R01403, EC 1.3.1.9). Catalysed by enoyl-[acyl-carrier protein] reductase I: K529_007645, K529_018210.
  trans-2,3-Dehydroacyl-[acyl-carrier protein] <=> Acyl-[acyl-carrier protein]. Acyl-[acyl-carrier protein] + NADP+ <=> trans-2,3-Dehydroacyl-[acyl-carrier protein] + NADPH + H+ (R01404, EC 1.3.1.10). Catalysed by enoyl-[acyl-carrier protein] reductase I: K529_007645, K529_018210.
  Hexadecanoyl-[acp] + Malonyl-[acyl-carrier protein] => 3-Oxostearoyl-[acp]. Hexadecanoyl-[acp] + Malonyl-[acyl-carrier protein] <=> 3-Oxostearoyl-[acp] + Acyl-carrier protein + CO2 (R07762, EC 2.3.1.179, 2.3.1.41). Catalysed by 3-oxoacyl-[acyl-carrier-protein] synthase I: K529_018205; 3-oxoacyl-[acyl-carrier-protein] synthase II: K529_008115.
  3-Oxostearoyl-[acp] <=> (3R)-3-Hydroxyoctadecanoyl-[acyl-carrier protein]. 3-Oxostearoyl-[acp] + NADPH + H+ <=> (3R)-3-Hydroxyoctadecanoyl-[acyl-carrier protein] + NADP+ (R07763, EC 1.1.1.100). Catalysed by 3-oxoacyl-[acyl-carrier protein] reductase: K529_005155, K529_008130, K529_008360.
  (3R)-3-Hydroxyoctadecanoyl-[acyl-carrier protein] <=> (2E)-Octadecenoyl-[acp]. (3R)-3-Hydroxyoctadecanoyl-[acyl-carrier protein] <=> (2E)-Octadecenoyl-[acp] + H2O (R07764, EC 2.3.1.-, 4.2.1.-). Catalysed by 3-hydroxyacyl-[acyl-carrier-protein] dehydratase: K529_006545.
  (2E)-Octadecenoyl-[acp] <=> Octadecanoyl-[acyl-carrier protein]. (2E)-Octadecenoyl-[acp] + NADH + H+ <=> Octadecanoyl-[acyl-carrier protein] + NAD+ (R07765, EC 1.3.1.9). Catalysed by enoyl-[acyl-carrier protein] reductase I: K529_007645, K529_018210.
  trans-Dec-2-enoyl-[acp] <=> cis-Dec-3-enoyl-[acp] (R07639, EC 5.3.3.14). Catalysed by 3-hydroxyacyl-[acyl-carrier protein] dehydratase / trans-2-decenoyl-[acyl-carrier protein] isomerase: K529_018200.
  Long-chain fatty acid => Long-chain acyl-CoA. ATP + Long-chain fatty acid + CoA <=> AMP + Diphosphate + Long-chain acyl-CoA (R00390, EC 6.2.1.3). Catalysed by long-chain-fatty-acid---CoA ligase: K529_000635.

Other genes on the map:
  K529_007270: phosphopantetheine-binding protein [K02078]
  K529_008125: acyl carrier protein [K02078]
  K529_022000: phosphopantetheine-binding protein [K02078]

Modules complete in this genome:
  beta-Oxidation, acyl-CoA synthesis (M00086)
  Fatty acid biosynthesis, initiation (M00082)
  Fatty acid biosynthesis, elongation (M00083)
